Regulon: MDP0000308379 targets (part 4 of 5)
Species: Malus domestica
Database: PlantRegMap
Method: promoter scan with the factor's binding motif, no further support

Genes with the motif in their promoter, continued:
MDP0000303971, MDP0000304061, MDP0000304124, MDP0000304147, MDP0000304215, MDP0000304216, MDP0000304285, MDP0000304290, MDP0000304293, MDP0000304355, MDP0000304468, MDP0000304469, MDP0000304472, MDP0000304491, MDP0000304527, MDP0000304632, MDP0000304659, MDP0000304668, MDP0000304771, MDP0000304784, MDP0000304795, MDP0000304816, MDP0000304843, MDP0000304867, MDP0000304937,
MDP0000304954, MDP0000304956, MDP0000305002, MDP0000305034, MDP0000305189, MDP0000305249, MDP0000305352, MDP0000305353, MDP0000305371, MDP0000305440, MDP0000305441, MDP0000305478, MDP0000305558, MDP0000305563, MDP0000305676, MDP0000305695, MDP0000305772, MDP0000305793, MDP0000305810, MDP0000305859, MDP0000305861, MDP0000305874, MDP0000305973, MDP0000305986, MDP0000306013,
MDP0000306021, MDP0000306035, MDP0000306147, MDP0000306169, MDP0000306185, MDP0000306278, MDP0000306327, MDP0000306342, MDP0000306344, MDP0000306385, MDP0000306394, MDP0000306426, MDP0000306427, MDP0000306441, MDP0000306498, MDP0000306578, MDP0000306580, MDP0000306626, MDP0000306640, MDP0000306656, MDP0000306669, MDP0000306673, MDP0000306684, MDP0000306700, MDP0000306712,
MDP0000306733, MDP0000306769, MDP0000306773, MDP0000306801, MDP0000306870, MDP0000306900, MDP0000306907, MDP0000306976, MDP0000306980, MDP0000307096, MDP0000307117, MDP0000307134, MDP0000307175, MDP0000307178, MDP0000307243, MDP0000307319, MDP0000307339, MDP0000307370, MDP0000307442, MDP0000307451, MDP0000307569, MDP0000307634, MDP0000307651, MDP0000307680, MDP0000307703,
MDP0000307780, MDP0000307809, MDP0000307833, MDP0000307927, MDP0000307944, MDP0000307957, MDP0000307975, MDP0000308048, MDP0000308069, MDP0000308076, MDP0000308148, MDP0000308157, MDP0000308165, MDP0000308194, MDP0000308201, MDP0000308219, MDP0000308222, MDP0000308284, MDP0000308304, MDP0000308403, MDP0000308433, MDP0000308523, MDP0000308536, MDP0000308556, MDP0000308617,
MDP0000308678, MDP0000308704, MDP0000308706, MDP0000308750, MDP0000308753, MDP0000308794, MDP0000308878, MDP0000308924, MDP0000308925, MDP0000308938, MDP0000309026, MDP0000309059, MDP0000309136, MDP0000309145, MDP0000309160, MDP0000309164, MDP0000309212, MDP0000309239, MDP0000309268, MDP0000309279, MDP0000309291, MDP0000309410, MDP0000309461, MDP0000309476, MDP0000309512,
MDP0000309530, MDP0000309565, MDP0000309673, MDP0000309677, MDP0000309735, MDP0000309749, MDP0000309772, MDP0000309776, MDP0000309902, MDP0000309903, MDP0000309925, MDP0000309929, MDP0000309960, MDP0000309992, MDP0000309999, MDP0000310003, MDP0000310017, MDP0000310021, MDP0000310038, MDP0000310056, MDP0000310076, MDP0000310109, MDP0000310179, MDP0000310202, MDP0000310231,
MDP0000310289, MDP0000310307, MDP0000310338, MDP0000310356, MDP0000310376, MDP0000310392, MDP0000310430, MDP0000310513, MDP0000310520, MDP0000310598, MDP0000310615, MDP0000310619, MDP0000310621, MDP0000310641, MDP0000310682, MDP0000310751, MDP0000310825, MDP0000310867, MDP0000310875, MDP0000310904, MDP0000310940, MDP0000310992, MDP0000311033, MDP0000311035, MDP0000311043,
MDP0000311067, MDP0000311133, MDP0000311253, MDP0000311255, MDP0000311284, MDP0000311287, MDP0000311294, MDP0000311297, MDP0000311317, MDP0000311320, MDP0000311341, MDP0000311349, MDP0000311434, MDP0000311435, MDP0000311452, MDP0000311594, MDP0000311632, MDP0000311698, MDP0000311705, MDP0000311737, MDP0000311747, MDP0000311760, MDP0000311808, MDP0000311835, MDP0000311848,
MDP0000311856, MDP0000311868, MDP0000311911, MDP0000311914, MDP0000311929, MDP0000311934, MDP0000311948, MDP0000311950, MDP0000311951, MDP0000311964, MDP0000311974, MDP0000312016, MDP0000312022, MDP0000312032, MDP0000312042, MDP0000312058, MDP0000312064, MDP0000312093, MDP0000312131, MDP0000312132, MDP0000312225, MDP0000312266, MDP0000312312, MDP0000312366, MDP0000312519,
MDP0000312563, MDP0000312564, MDP0000312565, MDP0000312578, MDP0000312604, MDP0000312617, MDP0000312626, MDP0000312716, MDP0000312748, MDP0000312767, MDP0000312778, MDP0000312875, MDP0000312896, MDP0000312928, MDP0000312973, MDP0000313042, MDP0000313051, MDP0000313066, MDP0000313081, MDP0000313133, MDP0000313171, MDP0000313179, MDP0000313224, MDP0000313248, MDP0000313254,
MDP0000313267, MDP0000313341, MDP0000313374, MDP0000313394, MDP0000313435, MDP0000313439, MDP0000313472, MDP0000313506, MDP0000313559, MDP0000313602, MDP0000313605, MDP0000313615, MDP0000313727, MDP0000313730, MDP0000313744, MDP0000313787, MDP0000313798, MDP0000313843, MDP0000313865, MDP0000313875, MDP0000313925, MDP0000313956, MDP0000313984, MDP0000314009, MDP0000314031,
MDP0000314074, MDP0000314078, MDP0000314116, MDP0000314158, MDP0000314267, MDP0000314303, MDP0000314313, MDP0000314373, MDP0000314407, MDP0000314441, MDP0000314465, MDP0000314518, MDP0000314562, MDP0000314575, MDP0000314606, MDP0000314620, MDP0000314667, MDP0000314716, MDP0000314729, MDP0000314763, MDP0000314792, MDP0000314836, MDP0000314851, MDP0000314866, MDP0000314917,
MDP0000314921, MDP0000314954, MDP0000314980, MDP0000315037, MDP0000315078, MDP0000315082, MDP0000315172, MDP0000315176, MDP0000315192, MDP0000315197, MDP0000315206, MDP0000315259, MDP0000315280, MDP0000315289, MDP0000315335, MDP0000315338, MDP0000315402, MDP0000315417, MDP0000315450, MDP0000315574, MDP0000315650, MDP0000315677, MDP0000315678, MDP0000315705, MDP0000315706,
MDP0000315733, MDP0000315743, MDP0000315831, MDP0000315865, MDP0000316000, MDP0000316002, MDP0000316014, MDP0000316085, MDP0000316238, MDP0000316239, MDP0000316249, MDP0000316281, MDP0000316314, MDP0000316345, MDP0000316379, MDP0000316383, MDP0000316397, MDP0000316452, MDP0000316584, MDP0000316586, MDP0000316587, MDP0000316599, MDP0000316606, MDP0000316607, MDP0000316633,
MDP0000316658, MDP0000316781, MDP0000316814, MDP0000316867, MDP0000317078, MDP0000317079, MDP0000317227, MDP0000317288, MDP0000317313, MDP0000317400, MDP0000317444, MDP0000317464, MDP0000317523, MDP0000317572, MDP0000317575, MDP0000317594, MDP0000317596, MDP0000317599, MDP0000317621, MDP0000317633, MDP0000317660, MDP0000317667, MDP0000317681, MDP0000317708, MDP0000317779,
MDP0000317931, MDP0000317932, MDP0000317977, MDP0000318032, MDP0000318073, MDP0000318130, MDP0000318252, MDP0000318276, MDP0000318284, MDP0000318348, MDP0000318429, MDP0000318431, MDP0000318443, MDP0000318499, MDP0000318546, MDP0000318548, MDP0000318553, MDP0000318621, MDP0000318683, MDP0000318809, MDP0000318876, MDP0000318887, MDP0000318891, MDP0000318900, MDP0000318998,
MDP0000319051, MDP0000319119, MDP0000319147, MDP0000319154, MDP0000319167, MDP0000319175, MDP0000319225, MDP0000319263, MDP0000319295, MDP0000319317, MDP0000319342, MDP0000319356, MDP0000319367, MDP0000319396, MDP0000319412, MDP0000319418, MDP0000319434, MDP0000319444, MDP0000319456, MDP0000319486, MDP0000319553, MDP0000319574, MDP0000319596, MDP0000319601, MDP0000319618,
MDP0000319624, MDP0000319659, MDP0000319661, MDP0000319669, MDP0000319700, MDP0000319753, MDP0000319775, MDP0000319776, MDP0000319792, MDP0000319827, MDP0000319853, MDP0000319854, MDP0000319871, MDP0000319874, MDP0000319909, MDP0000319911, MDP0000319912, MDP0000319920, MDP0000319942, MDP0000319956, MDP0000319957, MDP0000319960, MDP0000319973, MDP0000320014, MDP0000320033,
MDP0000320059, MDP0000320110, MDP0000320114, MDP0000320124, MDP0000320149, MDP0000320167, MDP0000320172, MDP0000320196, MDP0000320212, MDP0000320213, MDP0000320233, MDP0000320276, MDP0000320310, MDP0000320319, MDP0000320337, MDP0000320408, MDP0000320429, MDP0000320462, MDP0000320463, MDP0000320465, MDP0000320467, MDP0000320471, MDP0000320489, MDP0000320496, MDP0000320511,
MDP0000320551, MDP0000320576, MDP0000320612, MDP0000320615, MDP0000320628, MDP0000320671, MDP0000320684, MDP0000320690, MDP0000320707, MDP0000320714, MDP0000320718, MDP0000320719, MDP0000320796, MDP0000320797, MDP0000320805, MDP0000320862, MDP0000320888, MDP0000320892, MDP0000320945, MDP0000320994, MDP0000321007, MDP0000321036, MDP0000321062, MDP0000321072, MDP0000321077,
MDP0000321078, MDP0000321091, MDP0000321179, MDP0000321191, MDP0000321223, MDP0000321249, MDP0000321285, MDP0000321308, MDP0000321320, MDP0000321341, MDP0000321375, MDP0000321387, MDP0000321404, MDP0000321414, MDP0000321447, MDP0000321493, MDP0000321512, MDP0000321548, MDP0000321593, MDP0000321641, MDP0000321679, MDP0000321680, MDP0000321735, MDP0000321763, MDP0000321770,
MDP0000321774, MDP0000321850, MDP0000321862, MDP0000321866, MDP0000321870, MDP0000321879, MDP0000321880, MDP0000321913, MDP0000321938, MDP0000321945, MDP0000321952, MDP0000321984, MDP0000321985, MDP0000322028, MDP0000322057, MDP0000322060, MDP0000322133, MDP0000322149, MDP0000322173, MDP0000322244, MDP0000322264, MDP0000322271, MDP0000322303, MDP0000322306, MDP0000322329,
MDP0000322330, MDP0000322348, MDP0000322404, MDP0000322466, MDP0000322474, MDP0000322496, MDP0000322504, MDP0000322515, MDP0000322575, MDP0000322576, MDP0000322619, MDP0000322698, MDP0000322725, MDP0000322776, MDP0000323036, MDP0000323049, MDP0000323050, MDP0000323106, MDP0000323121, MDP0000323291, MDP0000323330, MDP0000323356, MDP0000323668, MDP0000323911, MDP0000323946,
MDP0000324028, MDP0000324175, MDP0000324381, MDP0000324392, MDP0000324434, MDP0000324604, MDP0000324718, MDP0000324831, MDP0000324910, MDP0000325082, MDP0000325364, MDP0000325406, MDP0000325409, MDP0000325411, MDP0000325495, MDP0000325693, MDP0000325742, MDP0000325746, MDP0000325761, MDP0000325800, MDP0000325803, MDP0000326332, MDP0000326719, MDP0000326720, MDP0000326727,
MDP0000326826, MDP0000327043, MDP0000327088, MDP0000327382, MDP0000327390, MDP0000328195, MDP0000328588, MDP0000328589, MDP0000328601, MDP0000328670, MDP0000328976, MDP0000329192, MDP0000329348, MDP0000329524, MDP0000329541, MDP0000329552, MDP0000329773, MDP0000329846, MDP0000329966, MDP0000330032, MDP0000330033, MDP0000330130, MDP0000330374, MDP0000330429, MDP0000330738,
MDP0000330776, MDP0000330834, MDP0000331172, MDP0000331309, MDP0000331376, MDP0000331516, MDP0000331722, MDP0000331764, MDP0000332092, MDP0000332156, MDP0000332261, MDP0000332308, MDP0000332383, MDP0000332388, MDP0000332471, MDP0000333065, MDP0000333100, MDP0000333140, MDP0000333147, MDP0000333165, MDP0000333167, MDP0000333174, MDP0000333250, MDP0000333266, MDP0000333313,
MDP0000333347, MDP0000333348, MDP0000333421, MDP0000333494, MDP0000333691, MDP0000333743, MDP0000333744, MDP0000333923, MDP0000333926, MDP0000334305, MDP0000334396, MDP0000334397, MDP0000334473, MDP0000334474, MDP0000334945, MDP0000335132, MDP0000335812, MDP0000335839, MDP0000335952, MDP0000336024, MDP0000336146, MDP0000336174, MDP0000336276, MDP0000336421, MDP0000336432,
MDP0000336433, MDP0000336462, MDP0000336545, MDP0000336576, MDP0000336843, MDP0000336861, MDP0000336864, MDP0000336867, MDP0000336888, MDP0000337094, MDP0000337138, MDP0000337368, MDP0000337743, MDP0000337777, MDP0000337892, MDP0000337954, MDP0000338280, MDP0000338338, MDP0000338690, MDP0000338770, MDP0000338846, MDP0000339102, MDP0000339588, MDP0000339689, MDP0000339998,
MDP0000340391, MDP0000340565, MDP0000340624, MDP0000340652, MDP0000340960, MDP0000341021, MDP0000341035, MDP0000341299, MDP0000341357, MDP0000341438, MDP0000341587, MDP0000341591, MDP0000341706, MDP0000341784, MDP0000341930, MDP0000342033, MDP0000342113, MDP0000342451, MDP0000342589, MDP0000342635, MDP0000342671, MDP0000342721, MDP0000342898, MDP0000342912, MDP0000342950,
MDP0000343239, MDP0000343351, MDP0000343354, MDP0000343450, MDP0000343460, MDP0000343606, MDP0000343630, MDP0000343645, MDP0000343818, MDP0000343864, MDP0000343876, MDP0000344348, MDP0000344678, MDP0000344850, MDP0000345019, MDP0000345119, MDP0000345605, MDP0000345713, MDP0000345956, MDP0000346031, MDP0000346172, MDP0000346260, MDP0000346532, MDP0000346692, MDP0000346700,
MDP0000346808, MDP0000346838, MDP0000346906, MDP0000346931, MDP0000346933, MDP0000347048, MDP0000347315, MDP0000347332, MDP0000347338, MDP0000347469, MDP0000347722, MDP0000348003, MDP0000348010, MDP0000348067, MDP0000348560, MDP0000348616, MDP0000348768, MDP0000348918, MDP0000348923, MDP0000349101, MDP0000349420, MDP0000349437, MDP0000349606, MDP0000349684, MDP0000349724,
MDP0000349802, MDP0000350023, MDP0000350110, MDP0000350229, MDP0000350777, MDP0000350816, MDP0000350845, MDP0000350902, MDP0000351024, MDP0000351497, MDP0000351513, MDP0000351717, MDP0000351918, MDP0000352025, MDP0000352140, MDP0000352200, MDP0000352442, MDP0000352480, MDP0000352616, MDP0000352658, MDP0000352672, MDP0000352702, MDP0000352750, MDP0000352751, MDP0000352807,
MDP0000352826, MDP0000352919, MDP0000352923, MDP0000353180, MDP0000353547, MDP0000353594, MDP0000353707, MDP0000353911, MDP0000353965, MDP0000354047, MDP0000354108, MDP0000354168, MDP0000354347, MDP0000354392, MDP0000354424, MDP0000354431, MDP0000354440, MDP0000354462, MDP0000354471, MDP0000354630, MDP0000354635, MDP0000354758, MDP0000355128, MDP0000355257, MDP0000355410,
MDP0000355705, MDP0000355769, MDP0000355959, MDP0000356032, MDP0000356203, MDP0000356241, MDP0000356427, MDP0000356702, MDP0000356970, MDP0000357374, MDP0000357403, MDP0000357718, MDP0000357760, MDP0000357836, MDP0000358034, MDP0000358346, MDP0000358416, MDP0000358435, MDP0000358785, MDP0000358888, MDP0000358971, MDP0000359033, MDP0000359055, MDP0000359120, MDP0000359163,
MDP0000359194, MDP0000359266, MDP0000359411, MDP0000359460, MDP0000359475, MDP0000359974, MDP0000360170, MDP0000360526, MDP0000360720, MDP0000360821, MDP0000360956, MDP0000361051, MDP0000361134, MDP0000361141, MDP0000361347, MDP0000361449, MDP0000361520, MDP0000361521, MDP0000361550, MDP0000361608, MDP0000361657, MDP0000361887, MDP0000361944, MDP0000361998, MDP0000362000,
MDP0000362001, MDP0000362360, MDP0000362412, MDP0000362571, MDP0000362758, MDP0000362852, MDP0000362891, MDP0000362974, MDP0000363002, MDP0000363200, MDP0000363904, MDP0000364205, MDP0000364206, MDP0000364397, MDP0000365159, MDP0000365274, MDP0000365444, MDP0000365663, MDP0000365712, MDP0000365732, MDP0000365875, MDP0000365920, MDP0000366188, MDP0000366457, MDP0000366530,
MDP0000366665, MDP0000367345, MDP0000367711, MDP0000367740, MDP0000368098, MDP0000368168, MDP0000368233, MDP0000368249, MDP0000368495, MDP0000368646, MDP0000368719, MDP0000369361, MDP0000369893, MDP0000370184, MDP0000370448, MDP0000370504, MDP0000370612, MDP0000370712, MDP0000371538, MDP0000371724, MDP0000372045, MDP0000372314, MDP0000372490, MDP0000372535, MDP0000373103,
MDP0000373126, MDP0000373134, MDP0000373251, MDP0000373295, MDP0000373848, MDP0000373964, MDP0000374183, MDP0000374700, MDP0000374881, MDP0000374892, MDP0000375039, MDP0000375181, MDP0000376155, MDP0000376407, MDP0000376428, MDP0000376600, MDP0000376952, MDP0000377084, MDP0000377105, MDP0000377232, MDP0000377245, MDP0000377291, MDP0000377605, MDP0000377846, MDP0000378945,
MDP0000378984, MDP0000379288, MDP0000379524, MDP0000379813, MDP0000379873, MDP0000380229, MDP0000380269, MDP0000380530, MDP0000380643, MDP0000381552, MDP0000382190, MDP0000382746, MDP0000383276, MDP0000383765, MDP0000383866, MDP0000384265, MDP0000384846, MDP0000384932, MDP0000385092, MDP0000385176, MDP0000385305, MDP0000385310, MDP0000385477, MDP0000385481, MDP0000386385,
MDP0000386504, MDP0000386624, MDP0000386726, MDP0000386840, MDP0000387155, MDP0000387787, MDP0000388226, MDP0000388529, MDP0000388582, MDP0000389147, MDP0000389544, MDP0000389664, MDP0000389902, MDP0000390042, MDP0000390328, MDP0000390650, MDP0000391052, MDP0000391295, MDP0000391531, MDP0000391578, MDP0000391811, MDP0000392194, MDP0000392374, MDP0000392540, MDP0000392624,
MDP0000392979, MDP0000393857, MDP0000394093, MDP0000394183, MDP0000394374, MDP0000394411, MDP0000395055, MDP0000395832, MDP0000395867, MDP0000396030, MDP0000396307, MDP0000396622, MDP0000396778, MDP0000397164, MDP0000397215, MDP0000397367, MDP0000397753, MDP0000398365, MDP0000398446, MDP0000398623, MDP0000398639, MDP0000398757, MDP0000398807, MDP0000399016, MDP0000399493,
MDP0000399495, MDP0000399538, MDP0000399562, MDP0000399991, MDP0000400020, MDP0000400114, MDP0000400262, MDP0000400371, MDP0000400413, MDP0000400817, MDP0000401070, MDP0000401099, MDP0000401219, MDP0000401368, MDP0000402198, MDP0000402214, MDP0000402356, MDP0000402536, MDP0000402585, MDP0000402656, MDP0000402658, MDP0000402781, MDP0000402954, MDP0000403091, MDP0000403124,
MDP0000403438, MDP0000403786, MDP0000403867, MDP0000403972, MDP0000403994, MDP0000404198, MDP0000404409, MDP0000405181, MDP0000405563, MDP0000405668, MDP0000405831, MDP0000406016, MDP0000406019, MDP0000406399, MDP0000406536, MDP0000407039, MDP0000407301, MDP0000407639, MDP0000407711, MDP0000407802, MDP0000408273, MDP0000408297, MDP0000408462, MDP0000408730, MDP0000408787,
MDP0000409061, MDP0000409732, MDP0000409894, MDP0000410377, MDP0000410663, MDP0000410930, MDP0000411091, MDP0000411286, MDP0000411575, MDP0000411586, MDP0000411824, MDP0000412035, MDP0000412192, MDP0000412263, MDP0000412719, MDP0000412781, MDP0000412925, MDP0000413020, MDP0000413200, MDP0000413272, MDP0000413382, MDP0000413509, MDP0000413760, MDP0000413933, MDP0000413974,
MDP0000414235, MDP0000414895, MDP0000415257, MDP0000415408, MDP0000415439, MDP0000415454, MDP0000415529, MDP0000415733, MDP0000415910, MDP0000415972, MDP0000417190, MDP0000417617, MDP0000417633, MDP0000417686, MDP0000417687, MDP0000417690, MDP0000418187, MDP0000418193, MDP0000418263, MDP0000418277, MDP0000418607, MDP0000418633, MDP0000419001, MDP0000419045, MDP0000419151,
MDP0000419318, MDP0000419442, MDP0000419618, MDP0000419619, MDP0000419660, MDP0000419945, MDP0000420150, MDP0000420172, MDP0000420309, MDP0000420318, MDP0000420392, MDP0000421679, MDP0000421959, MDP0000422409, MDP0000422537, MDP0000422558, MDP0000422652, MDP0000422992, MDP0000423113, MDP0000423329, MDP0000423705, MDP0000424118, MDP0000424205, MDP0000424218, MDP0000424447,
MDP0000424620, MDP0000424873, MDP0000424978, MDP0000425190, MDP0000425375, MDP0000425502, MDP0000425942, MDP0000425955, MDP0000426007, MDP0000426097, MDP0000426372, MDP0000426862, MDP0000427071, MDP0000427227, MDP0000427251, MDP0000427366, MDP0000427551, MDP0000427707, MDP0000427750, MDP0000428028, MDP0000428233, MDP0000428602, MDP0000429067, MDP0000429215, MDP0000430242,
MDP0000430527, MDP0000430814, MDP0000430897, MDP0000431106, MDP0000431120, MDP0000431203, MDP0000431239, MDP0000431281, MDP0000431602, MDP0000431696, MDP0000431977, MDP0000432904, MDP0000433188, MDP0000433548, MDP0000433599, MDP0000433879, MDP0000434059, MDP0000434269, MDP0000434333, MDP0000434336, MDP0000434391, MDP0000434539, MDP0000435744, MDP0000436064, MDP0000436380,
MDP0000436834, MDP0000436999, MDP0000437009, MDP0000437664, MDP0000437676, MDP0000438728, MDP0000438737, MDP0000438765, MDP0000438977, MDP0000439076, MDP0000439245, MDP0000439248, MDP0000439404, MDP0000440599, MDP0000441088, MDP0000441190, MDP0000441695, MDP0000441758, MDP0000441764, MDP0000441918, MDP0000442675, MDP0000442718, MDP0000442867, MDP0000443824, MDP0000443890,
MDP0000443966, MDP0000444018, MDP0000444186, MDP0000444438, MDP0000444686, MDP0000444961, MDP0000445374, MDP0000445589, MDP0000445815, MDP0000446336, MDP0000446656, MDP0000446835, MDP0000446914, MDP0000446928, MDP0000446955, MDP0000447111, MDP0000447157, MDP0000448896, MDP0000449130, MDP0000449309, MDP0000449662, MDP0000449711, MDP0000449818, MDP0000449901, MDP0000450042,
MDP0000450565, MDP0000450710, MDP0000451038, MDP0000451242, MDP0000451696, MDP0000451740, MDP0000451863, MDP0000452189, MDP0000452677, MDP0000452772, MDP0000453139, MDP0000453190, MDP0000453207, MDP0000453272, MDP0000454047, MDP0000454579, MDP0000454660, MDP0000454719, MDP0000454898, MDP0000455019, MDP0000455079, MDP0000455477, MDP0000455611, MDP0000456271, MDP0000456459,
MDP0000456821, MDP0000457057, MDP0000457070, MDP0000457509, MDP0000457624, MDP0000457862, MDP0000458454, MDP0000459010, MDP0000459378, MDP0000459828, MDP0000460020, MDP0000460309, MDP0000460358, MDP0000460433, MDP0000460504, MDP0000460658, MDP0000460684, MDP0000460930, MDP0000461015, MDP0000461119, MDP0000461299, MDP0000461300, MDP0000461431, MDP0000461691, MDP0000461884,
MDP0000461893, MDP0000462091, MDP0000462149, MDP0000462161, MDP0000462686, MDP0000462713, MDP0000462801, MDP0000462809, MDP0000462880, MDP0000462997, MDP0000463035, MDP0000463117, MDP0000463259, MDP0000463307, MDP0000463489, MDP0000463624, MDP0000463739, MDP0000463846, MDP0000463867, MDP0000464600, MDP0000464633, MDP0000464704, MDP0000464755, MDP0000464900, MDP0000464933,
MDP0000464941, MDP0000464944, MDP0000465513, MDP0000465844, MDP0000465914, MDP0000466074, MDP0000466331, MDP0000466345, MDP0000466353, MDP0000466386, MDP0000466668, MDP0000466683, MDP0000467113, MDP0000467241, MDP0000467244, MDP0000467778, MDP0000468026, MDP0000468201, MDP0000468217, MDP0000468278, MDP0000469141, MDP0000469520, MDP0000469533, MDP0000469627, MDP0000469664,
MDP0000470064, MDP0000470237, MDP0000470441, MDP0000470500, MDP0000470590, MDP0000470693, MDP0000471520, MDP0000472380, MDP0000472408, MDP0000472881, MDP0000472943, MDP0000473430, MDP0000473718, MDP0000474161, MDP0000474481, MDP0000474626, MDP0000474628, MDP0000474647, MDP0000474771, MDP0000475073, MDP0000475472, MDP0000475741, MDP0000475939, MDP0000476097, MDP0000476182,
MDP0000476444, MDP0000477371, MDP0000477621, MDP0000477774, MDP0000478081, MDP0000478139, MDP0000478245, MDP0000478258, MDP0000478464, MDP0000478512, MDP0000478736, MDP0000478954, MDP0000479140, MDP0000479186, MDP0000479856, MDP0000479905, MDP0000479961, MDP0000480031, MDP0000480299, MDP0000480378, MDP0000480994, MDP0000481097, MDP0000481254, MDP0000481314, MDP0000481590,
MDP0000481698, MDP0000481757, MDP0000481989, MDP0000482092, MDP0000482861, MDP0000483301, MDP0000484123, MDP0000484244, MDP0000484325, MDP0000485007, MDP0000485243, MDP0000485534, MDP0000485776, MDP0000485866, MDP0000485895, MDP0000486156, MDP0000486223, MDP0000486576, MDP0000486589, MDP0000486687, MDP0000487296, MDP0000487384, MDP0000487537, MDP0000487911, MDP0000488066,
MDP0000488071, MDP0000488101, MDP0000488182, MDP0000488686, MDP0000488713, MDP0000488955, MDP0000489011, MDP0000489242, MDP0000489357, MDP0000489578, MDP0000490200, MDP0000490903, MDP0000491119, MDP0000491413, MDP0000491872, MDP0000492501, MDP0000492744, MDP0000492916, MDP0000493644, MDP0000493647, MDP0000493719, MDP0000493881, MDP0000494400, MDP0000494401, MDP0000494411,
MDP0000494502, MDP0000494995, MDP0000495007, MDP0000495592, MDP0000495681, MDP0000495881, MDP0000495887, MDP0000496792, MDP0000497073, MDP0000497086, MDP0000497279, MDP0000497304, MDP0000497581, MDP0000497724, MDP0000497906, MDP0000498229, MDP0000498283, MDP0000498460, MDP0000498615, MDP0000498653, MDP0000498797, MDP0000499069, MDP0000499091, MDP0000499282, MDP0000499467,
MDP0000499527, MDP0000499662, MDP0000499840, MDP0000500080, MDP0000500336, MDP0000500395, MDP0000500732, MDP0000501204, MDP0000501226, MDP0000501238, MDP0000501425, MDP0000501447, MDP0000501526, MDP0000502284, MDP0000502306, MDP0000503044, MDP0000503489, MDP0000504125, MDP0000504126, MDP0000504145, MDP0000505168, MDP0000505282, MDP0000505386, MDP0000505483, MDP0000505812,
MDP0000506346, MDP0000506408, MDP0000506697, MDP0000506823, MDP0000506991, MDP0000507406, MDP0000507639, MDP0000507917, MDP0000507934, MDP0000507969, MDP0000508809, MDP0000508822, MDP0000509072, MDP0000509087, MDP0000509190, MDP0000509428, MDP0000511968, MDP0000512381, MDP0000512400, MDP0000513437, MDP0000513685, MDP0000513876, MDP0000514023, MDP0000514035, MDP0000514418,
MDP0000514445, MDP0000515017, MDP0000515080, MDP0000515493, MDP0000515963, MDP0000516194, MDP0000516578, MDP0000516991, MDP0000517262, MDP0000517760, MDP0000517914, MDP0000517955, MDP0000518347, MDP0000518704, MDP0000519142, MDP0000519168, MDP0000519214, MDP0000519234, MDP0000519630, MDP0000520421, MDP0000520466, MDP0000520489, MDP0000521048, MDP0000521305, MDP0000521309,
MDP0000521416, MDP0000521630, MDP0000521662, MDP0000522009, MDP0000522218, MDP0000522643, MDP0000522860, MDP0000522996, MDP0000523010, MDP0000523664, MDP0000523812, MDP0000523831, MDP0000523939, MDP0000523942, MDP0000523959, MDP0000524262, MDP0000524438, MDP0000524677, MDP0000524742, MDP0000524876, MDP0000524893, MDP0000525094, MDP0000525211, MDP0000525626, MDP0000525742,
MDP0000525928, MDP0000525980, MDP0000527034, MDP0000527355, MDP0000527615, MDP0000527667, MDP0000527802, MDP0000527966, MDP0000528111, MDP0000528470, MDP0000528775, MDP0000528906, MDP0000529313, MDP0000529390, MDP0000529682, MDP0000529688, MDP0000529852, MDP0000530198, MDP0000530609, MDP0000530786, MDP0000530789, MDP0000530864, MDP0000530865, MDP0000531030, MDP0000531313,
MDP0000531454, MDP0000531557, MDP0000532005, MDP0000532057, MDP0000532243, MDP0000532338, MDP0000532342, MDP0000532379, MDP0000532631, MDP0000532986, MDP0000533318, MDP0000533332, MDP0000533359, MDP0000533370, MDP0000533638, MDP0000534116, MDP0000534272, MDP0000534490, MDP0000534564, MDP0000534716, MDP0000534723, MDP0000534784, MDP0000534808, MDP0000534892, MDP0000534906,
MDP0000534942, MDP0000535685, MDP0000536292, MDP0000536365, MDP0000536442, MDP0000536815, MDP0000536969, MDP0000537022, MDP0000537425, MDP0000537451, MDP0000537488, MDP0000537549, MDP0000537746, MDP0000538106, MDP0000538720, MDP0000538912, MDP0000538995, MDP0000539335, MDP0000539433, MDP0000539565, MDP0000539579, MDP0000539596, MDP0000540243, MDP0000540357, MDP0000541235,
MDP0000541640, MDP0000541757, MDP0000541780, MDP0000541805, MDP0000542350, MDP0000542367, MDP0000542539, MDP0000542633, MDP0000543161, MDP0000543169, MDP0000543224, MDP0000543312, MDP0000543445, MDP0000543592, MDP0000543627, MDP0000543696, MDP0000543788, MDP0000543964, MDP0000544274, MDP0000544509, MDP0000544538, MDP0000545122, MDP0000545129, MDP0000545259, MDP0000545581,
MDP0000546454, MDP0000547052, MDP0000547069, MDP0000547171, MDP0000547256, MDP0000547266, MDP0000548297, MDP0000548396, MDP0000548529, MDP0000548560, MDP0000548690, MDP0000548763, MDP0000549101, MDP0000549162, MDP0000549178, MDP0000549296, MDP0000549807, MDP0000549956, MDP0000550069, MDP0000550122, MDP0000551067, MDP0000551496, MDP0000551528, MDP0000551760, MDP0000551876,
MDP0000551907, MDP0000551921, MDP0000551974, MDP0000552995, MDP0000553864, MDP0000553908, MDP0000554052, MDP0000554054, MDP0000554377, MDP0000555175, MDP0000555468, MDP0000555484, MDP0000555913, MDP0000556306, MDP0000556427, MDP0000556871, MDP0000557282, MDP0000557377, MDP0000557431, MDP0000557465, MDP0000557876, MDP0000558206, MDP0000558221, MDP0000558661, MDP0000559105,
MDP0000559482, MDP0000559532, MDP0000560112, MDP0000560137, MDP0000560696, MDP0000560970, MDP0000561057, MDP0000561101, MDP0000561556, MDP0000561662, MDP0000561838, MDP0000562292, MDP0000562471, MDP0000562891, MDP0000563240, MDP0000563591, MDP0000563616, MDP0000563698, MDP0000563979, MDP0000564427, MDP0000564861, MDP0000565177, MDP0000565195, MDP0000565693, MDP0000566450,
MDP0000566516, MDP0000566593, MDP0000566625, MDP0000566643, MDP0000566902, MDP0000567216, MDP0000567362, MDP0000567960, MDP0000568222, MDP0000568449, MDP0000568623, MDP0000568928, MDP0000569169, MDP0000569556, MDP0000570226, MDP0000570234, MDP0000570859, MDP0000571121, MDP0000571356, MDP0000571638, MDP0000571945, MDP0000571954, MDP0000572034, MDP0000572169, MDP0000572170
